Organism: Mesorhizobium loti. Proteins placed by automatic annotation (unreviewed entries).

Sub-pathway: D-fructose 6-phosphate from N-acetylneuraminate
Step 3 of 5: N-acylglucosamine-6-phosphate 2-epimerase (EC 5.1.3.9); N-acylmannosamine kinase (EC 2.7.1.60). Genes: nanE (C8D77_10257, A0A8E3B5T7)
  an N-acyl-D-glucosamine 6-phosphate = an N-acyl-D-mannosamine 6-phosphate [RHEA:23932]
  an N-acyl-D-mannosamine + ATP = an N-acyl-D-mannosamine 6-phosphate + ADP + H(+) [RHEA:23832]

Pathway: N-acetylneuraminate degradation (amino-sugar metabolism) in Mesorhizobium loti.
